AMP biosynthesis via de novo pathway in Aliirhizobium wenxiniae

Class: Purine metabolism. Proteins placed by automatic annotation (unreviewed entries).

Sub-pathway: AMP from IMP
Step 1 of 2: adenylosuccinate synthase (EC 6.3.4.4). Genes: purA (HNQ72_001002, A0A7W9Y388), purA (HNQ72_001104, A0A7X0CYH9)
  IMP + L-aspartate + GTP = N(6)-(1,2-dicarboxyethyl)-AMP + GDP + phosphate + 2 H(+) [RHEA:15753]
Step 2 of 2: adenylosuccinate lyase (EC 4.3.2.2). Genes: HNQ72_000426 (A0A7X0CXW2)
  (2S)-2-[5-amino-1-(5-phospho-beta-D-ribosyl)imidazole-4-carboxamido]succinate = 5-amino-1-(5-phospho-beta-D-ribosyl)imidazole-4-carboxamide + fumarate [RHEA:23920]
  N(6)-(1,2-dicarboxyethyl)-AMP = fumarate + AMP [RHEA:16853]
